Organism: Nothobranchius furzeri. Proteins placed by automatic annotation (unreviewed entries).

Sub-pathway: hypotaurine from L-cysteine
Step 1 of 2: cysteine dioxygenase (EC 1.13.11.20). Genes: CDO1 (A0A1A8V9Y5)
  L-cysteine + O2 = 3-sulfino-L-alanine + H(+) [RHEA:20441]

Pathway: taurine biosynthesis (organosulfur biosynthesis) in Nothobranchius furzeri.
